RNA processing > pre-RNA splicing > intron-lariat-RNA degrading > intron-lariat-RNA degrading enzyme (DBR1)
Arabidopsis thaliana, MapMan bin assignment (MapMan store resource 532)

Identifier: 16.1.6.1
Parent bin: RNA processing > pre-RNA splicing > intron-lariat-RNA degrading

Genes assigned to this bin (1):
- DBR1 (debranching enzyme 1)
